Pathway: Cyanoamino acid metabolism - Nitrosopumilus ureiphilus
KEGG pathway nue00460
Organism: Nitrosopumilus ureiphilus (Prokaryotes > Archaea > Nitrososphaerota > Nitrosopumilus)
Projected from a reference pathway through KEGG orthologs, so not all of it need apply to this organism.
Class: Metabolism > Metabolism of other amino acids

Reactions
* 3-Cyano-L-alanine => gamma-Glutamyl-beta-cyanoalanine. 3-Cyano-L-alanine + L-Glutamate <=> gamma-Glutamyl-beta-cyanoalanine + H2O (R03970, EC 2.3.2.2). Catalysed by gamma-glutamyltranspeptidase / glutathione hydrolase: ggt (C5F50_06785).
* 3-Aminopropiononitrile => gamma-Glutamyl-beta-aminopropiononitrile. 3-Aminopropiononitrile + L-Glutamate <=> gamma-Glutamyl-beta-aminopropiononitrile + H2O (R03971, EC 2.3.2.2). Catalysed by gamma-glutamyltranspeptidase / glutathione hydrolase: ggt.
* Glycine <=> L-Serine. 5,10-Methylenetetrahydrofolate + Glycine + H2O <=> Tetrahydrofolate + L-Serine (R00945, EC 2.1.2.1). Catalysed by glycine hydroxymethyltransferase: C5F50_12605.
